Methylation

Organism: Sus scrofa
Source: Reactome R-SSC-156581; GO: methylation (GO:0032259)

Inferred computationally, by protein orthology, from the curated human pathway; names of forms and residue numbers follow that pathway's proteins.

Evidence (PubMed): 10331075, 10898761, 15130560

Part of: Phase II - Conjugation of compounds

Steps, following the curated links (steps without a link are placed after those that make their inputs):

Step 1. MAT2B:MAT2A:K+:2Mg2+ transfers Ado from ATP to L-Met
Equation: L-Met + H2O + ATP => Pi + PPi + SAM
Takes place in: cytosol
Catalysed by: MAT2B:MAT2A:K+:2Mg2+, methionine adenosyltransferase activity (EC 2.5.1.6)
Where:
  L-Met = L-methionine zwitterion
  SAM = S-adenosyl-L-methionine zwitterion
  MAT2B:MAT2A:K+:2Mg2+ = complex of MAT2A:K+:2Mg2+, MAT2B
  MAT2A:K+:2Mg2+ = complex of MAT2A, 2 Mg2+, K+
Evidence (PubMed): 10644686, 10514445
Followed by: step 3, step 8, step 4

Step 2. CYP1A2 S-demethylates 6MMP
Equation: O2 + 6MMP + NADPH + H+ => 6MP + CH2O + H2O + NADP+
Takes place in: endoplasmic reticulum lumen
Catalysed by: CYP1A2 [endoplasmic reticulum membrane], monooxygenase activity
Where:
  6MMP = 6-methylthiopurine
  6MP = purine-6-thiol
  CH2O = formaldehyde
Followed by: step 3

Step 3. 6-mercaptopurine can be S-methylated
Equation: 6MP + SAM => 6MMP + H+ + SAH
Takes place in: cytosol
Catalysed by: TPMT, thiopurine S-methyltransferase activity (EC 2.1.1.67)
Where:
  SAH = S-adenosyl-L-homocysteine zwitterion
Evidence (PubMed): 10331075, 15788214, 24734162, 16267626, 13981612
Followed by: step 5

Step 4. Pyridine can be N-methylated
Equation: PY + SAM => MP+ + SAH
Takes place in: cytosol
Catalysed by: NNMT, pyridine N-methyltransferase activity (EC 2.1.1.87)
Where:
  PY = pyridine
  MP+ = N-methylpyridinium
Evidence (PubMed): 27570878
Followed by: step 5

Step 5. AHCY:NAD+ tetramer hydrolyses AdoHcy
Equation: H2O + SAH => Ade-Rib + HCYS
Takes place in: cytosol
Catalysed by: AHCY:NAD+ tetramer, adenosylhomocysteinase activity (EC 3.13.2.1)
Where:
  Ade-Rib = adenosine
  HCYS = L-homocysteine zwitterion
  AHCY:NAD+ tetramer = complex of 4 AHCY:NAD+
  AHCY:NAD+ = complex of NAD, AHCY
Evidence (PubMed): 9586999, 12590576
Followed by: step 6
Leads on, in another pathway, to: BHMT2 tetramer transfers CH3 group from SMM to LHCYS (in Sulfur amino acid metabolism); Excess homocysteine yields homolanthionine and H2S (in Degradation of cysteine and homocysteine); Remethylation of homocysteine via betaine degradation (in Sulfur amino acid metabolism); L-homocysteine + L-serine => H2O + L,L-cystathionine (in Cysteine formation from homocysteine); Homocysteine is degraded to oxobutanoate and H2S (in Degradation of cysteine and homocysteine)

Step 6. Methionine is reformed
Equation: MTRR:MTR:MeCbl + HCYS => MTRR:MTR:cob(I)alamin + L-Met
Takes place in: cytosol
Catalysed by: MTRR:MTR:MeCbl, methionine synthase activity (active unit: MTR) (EC 2.1.1.13)
Where:
  MTRR:MTR:MeCbl = complex of MTR:Zn2+:MeCbl, MTRR:FMN:FAD
  MTR:Zn2+:MeCbl = complex of Zn2+, MeCbl, MTR
  MeCbl = methylcobalamin
  MTRR:FMN:FAD = complex of FAD(3-), MTRR, FMN
  MTRR:MTR:cob(I)alamin = complex of MTRR:FMN:FAD, MTR:Zn2+:cob(I)alamin
  MTR:Zn2+:cob(I)alamin = complex of Zn2+, B12s, MTR
  B12s = cob(I)alamin(1-)
Evidence (PubMed): 8968737, 10978155
Follows, from another pathway: MTRR reduces cob(II)alamin to meCbl (in Cobalamin (Cbl) metabolism); FPGS-2 transforms 5-methyl-THF to 5-methyl-THFPG (in Metabolism of folate and pterines); MTHFR dimer reduces 5,10-methylene-THFPG to 5-methyl-THFPG (in Metabolism of folate and pterines)
Followed by: step 7
Leads on, in another pathway, to: MTR transfers CH3 group from 5-methyl-THF to cob(I)alamin (in Cobalamin (Cbl) metabolism)

Step 7. MAT1A multimers transfer Ado from ATP to L-Met
Equation: L-Met + H2O + ATP => Pi + PPi + SAM
Takes place in: cytosol
Catalysed by: MAT1A multimers, methionine adenosyltransferase activity (EC 2.5.1.6)
Where:
  MAT1A multimers = any of MAT1A:K+:2Mg2+ tetramer, MAT1A:K+:2Mg2+ dimer
  MAT1A:K+:2Mg2+ tetramer = complex of 4 MAT1A:K+:2Mg2+
  MAT1A:K+:2Mg2+ = complex of 2 Mg2+, MAT1A, K+
  MAT1A:K+:2Mg2+ dimer = complex of 2 MAT1A:K+:2Mg2+
Evidence (PubMed): 9175157, 12163696
Follows, from another pathway: Remethylation of homocysteine via betaine degradation (in Sulfur amino acid metabolism); BHMT2 tetramer transfers CH3 group from SMM to LHCYS (in Sulfur amino acid metabolism)
Followed by: step 3, step 8, step 4
Leads on, in another pathway, to: S-Adenosyl methionine <=> Decarboxylated-Adenosyl methionine + CO2 (in Metabolism of polyamines); SLC25A26 exchanges cytosolic AdoMet for mitochondrial AdoHcy (in Organic cation transport)

Step 8. COMT transfer CH3 from AdoMet to 3,4DHBNZ
Equation: 3,4DHBNZ + SAM => SAH + 3H,4MBNZ
Takes place in: cytosol
Catalysed by: COMT, catechol O-methyltransferase activity (EC 2.1.1.6)
Where:
  3,4DHBNZ = 3,4-dihydroxybenzoic acid
  3H,4MBNZ = 3-hydroxy-4-methoxybenzoate
Evidence (PubMed): 8968737
Followed by: step 5

Step 9. AS3MT transfers CH3 from AdoMet to arsenite(3-)
Equation: arsenite(3-) + SAM => methylarsonate + SAH
Takes place in: cytosol
Catalysed by: AS3MT, arsenite methyltransferase activity (EC 2.1.1.137)
Evidence (PubMed): 16407288

Step 10. GSTO1 dimer reduces methylarsonate to methylarsonite
Equation: methylarsonate + 2 GSH => GSSG + H2O + methylarsonite
Takes place in: cytosol
Catalysed by: GSTO1 dimer, methylarsonate reductase activity (EC 1.20.4.2)
Where:
  GSH = glutathionate(1-)
  GSSG = glutathione disulfide(2-)
  GSTO1 dimer = complex of 2 GSTO1
Evidence (PubMed): 11511179

Step 11. AS3MT transfers CH3 from AdoMet to methylarsonite
Equation: SAM + methylarsonite => dimethylarsinate + SAH
Takes place in: cytosol
Catalysed by: AS3MT, arsenite methyltransferase activity (EC 2.1.1.137)
Evidence (PubMed): 16407288

Step 12. N6AMT1:TRMT112 transfers CH3 group from AdoMet to MMAIII
Equation: MMAIII + SAM => DMAA + SAH
Takes place in: cytosol
Catalysed by: N6AMT1:TRMT112, methyltransferase activity (EC 2.1.1)
Where:
  MMAIII = methylarsonous acid
  DMAA = dimethylarsinic acid
  N6AMT1:TRMT112 = complex of TRMT112, HEMK2
Evidence (PubMed): 21193388, 18539146

Genes (14): AHCY, AS3MT, COMT, CYP1A2, GSTO1, HEMK2, MAT1A, MAT2A, MAT2B, MTR, MTRR, NNMT, TPMT, TRMT112